L-cysteine biosynthesis in Leptospirillum ferrodiazotrophum

Class: Amino-acid biosynthesis. Proteins placed by automatic annotation (unreviewed entries).

Sub-pathway: L-cysteine from L-serine
Step 1 of 2: serine O-acetyltransferase (EC 2.3.1.30). Genes: UBAL3_95680044 (C6I0F1)
  L-serine + acetyl-CoA = O-acetyl-L-serine + CoA [RHEA:24560]
